L-homocysteine biosynthesis in Roseitalea porphyridii
Subsystem of Roseitalea-porphyridii (paromita98/RECONSTRUCTION-OF-GENOME-SCALE-METABOLIC-MODEL), a genome-scale metabolic model of Roseitalea porphyridii. It holds 4 reactions and 3 genes.

reaction | equation | compartment | EC | gene rule | PMID
rxn01303_c0: Acetyl-CoA:L-homoserine O-acetyltransferase | Acetyl-CoA + L-Homoserine → CoA + O-Acetyl-L-homoserine | cytosol | 2.3.1.31 | NZ_CP036532_1_3230900_3231823 | -
rxn00453_c0: O-acetyl-L-homoserine:methanethiol 3-amino-3-carboxypropyltransferase | MTTL + O-Acetyl-L-homoserine → H+ + L-Methionine + Acetate | cytosol | 2.5.1.49 | NZ_CP036532_1_1454709_1455923 or NZ_CP036532_1_393433_394596 | -
rxn00952_c0: O-acetyl-L-homoserine:hydrogen sulfide S-(3-amino-3-carboxypropyl)transferase | O-Acetyl-L-homoserine + H2S → Acetate + Homocysteine | cytosol | 2.5.1.49 | NZ_CP036532_1_1454709_1455923 or NZ_CP036532_1_393433_394596 | -
rxn05733_c0: O3-acetyl-L-serine:thiosulfate 2-amino-2-carboxyethyltransferase (reducing, L-cysteine-forming) | O-Acetyl-L-serine + H2S2O3 + trdrd → H+ + Acetate + Sulfite + L-Cysteine + trdox | cytosol | 2.5.1.49 | NZ_CP036532_1_1454709_1455923 or NZ_CP036532_1_393433_394596 | -

Genes: NZ_CP036532_1_1454709_1455923, NZ_CP036532_1_393433_394596, NZ_CP036532_1_3230900_3231823